Organism: Hymenobacter psychrophilus. Proteins placed by automatic annotation (unreviewed entries).

Member: tRNA (guanine(46)-N(7))-methyltransferase (EC 2.1.1.33). Genes: trmB (SAMN04488069_12111, A0A1H3P2T9)
  guanosine(46) in tRNA + S-adenosyl-L-methionine = N(7)-methylguanosine(46) in tRNA + S-adenosyl-L-homocysteine [RHEA:42708]

Pathway: N(7)-methylguanine-tRNA biosynthesis (trna modification) in Hymenobacter psychrophilus.
